Gluconeogenesis in Thermomonas fusca

Class: Carbohydrate biosynthesis. Proteins placed by automatic annotation (unreviewed entries).

Member: phosphoenolpyruvate carboxykinase (GTP) (EC 4.1.1.32). Genes: pckG (E5S66_03920, A0A5R9PIX5)
  oxaloacetate + GTP = phosphoenolpyruvate + GDP + CO2 [RHEA:10388]
Member: pyruvate, water dikinase (EC 2.7.9.2). Genes: ppsA (E5S66_07585, A0A5R9PFR6)
  pyruvate + ATP + H2O = phosphoenolpyruvate + AMP + phosphate + 2 H(+) [RHEA:11364]
Member: glucose-6-phosphate isomerase (EC 5.3.1.9). Genes: pgi (E5S66_06045, A0A5R9PGD4)
  alpha-D-glucose 6-phosphate = beta-D-fructose 6-phosphate [RHEA:11816]
Member: triose-phosphate isomerase (EC 5.3.1.1). Genes: tpiA (E5S66_08345, A0A5R9PDE2)
  D-glyceraldehyde 3-phosphate = dihydroxyacetone phosphate [RHEA:18585]
